Chorismate biosynthesis in Chryseobacterium aquifrigidense

Class: Metabolic intermediate biosynthesis. Proteins placed by automatic annotation (unreviewed entries).

Sub-pathway: chorismate from D-erythrose 4-phosphate and phosphoenolpyruvate
Step 3 of 7: 3-dehydroquinate dehydratase (EC 4.2.1.10). Genes: aroQ (FB551_3661, A0A543ECJ6)
  3-dehydroquinate = 3-dehydroshikimate + H2O [RHEA:21096]
Step 5 of 7: shikimate kinase (EC 2.7.1.71). Genes: aroK (FB551_4033, A0A543E9R7)
  shikimate + ATP = 3-phosphoshikimate + ADP + H(+) [RHEA:13121]
Step 6 of 7: 3-phosphoshikimate 1-carboxyvinyltransferase (EC 2.5.1.19). Genes: FB551_4662 (A0A543DT97)
  3-phosphoshikimate + phosphoenolpyruvate = 5-O-(1-carboxyvinyl)-3-phosphoshikimate + phosphate [RHEA:21256]
Step 7 of 7: chorismate synthase (EC 4.2.3.5). Genes: aroC (FB551_2833, A0A543END2)
  5-O-(1-carboxyvinyl)-3-phosphoshikimate = chorismate + phosphate [RHEA:21020]
